# Sulfur relay system - Mycoplasma aquilae
KEGG pathway maql04122
Organism: Mycoplasma aquilae (Prokaryotes > Bacteria > Mycoplasmatota > Mycoplasma)
Projected from a reference pathway through KEGG orthologs, so not all of it need apply to this organism.
Only part of this genome's gene assignments is listed here.
Class: Genetic Information Processing > Folding, sorting and degradation

Ubiquitin and ubiquitin-like proteins (Ubls) are signalling messengers that control many cellular functions, such as cell proliferation, apoptosis, and DNA repair. It is suggested that Ub-protein modification evolved from prokaryotic sulfurtransfer systems. Molybdenum cofactor (Moco) and thiamin are sulfur-containing cofactors whose biosynthesis includes a key sulfur transfer step that uses unique sulfur carrier proteins, MoaD and ThiS. Ubiquitin, MoaD, and ThiS are all structurally related proteins whose C-termini are activated through adenylation by homologous E1-like enzymes. s2T biosynthesis may share similar chemistry with Moco and thiamin synthesis. In Saccharomyces cerevisiae, Urm1 and Uba4 function as part of a ubl protein conjugation system, though they have sequence homology to bacterial sulfur-transfer enzymes and the ability to function in sulfur transfer.

Genes:
* mnmA (ACM0IS_03450): tRNA-uridine 2-sulfurtransferase [K00566; EC 2.8.1.13]
* thiI (ACM0IS_03455): tRNA uracil 4-sulfurtransferase [K03151; EC 2.8.1.4]
